Organism: Digitaria exilis
Source: MapMan bin assignment (PLAZA 5.0)

Genes assigned to this bin (2):
- Dexi8B01G0004260
- Dexi8A01G0005100

MapMan bin: Vesicle trafficking > post-Golgi trafficking > clathrin coated vesicle (CCV) machinery > TPLATE cargo co-adaptor complex > component TPLATE
Identifier: 22.3.1.7.1
Parent bin: Vesicle trafficking > post-Golgi trafficking > clathrin coated vesicle (CCV) machinery > TPLATE cargo co-adaptor complex
